sorbitol biosynthesis II in Hypericibacter adhaerens
Subsystem of Hypericibacter-adhaerens (paromita98/RECONSTRUCTION-OF-GENOME-SCALE-METABOLIC-MODEL), a genome-scale metabolic model of Hypericibacter adhaerens. It holds 6 reactions.

1. D-Glucono-1,5-lactone lactonohydrolase, EC 3.1.1.17
   H2O + Gluconolactone => H+ + GLCN  (cytosol)

2. ATP:D-Gluconate 6-phosphotransferase, EC 2.7.1.12
   ATP + GLCN => H+ + ADP + 6-Phospho-D-gluconate  (cytosol)

3. L-Arabinono-1,5-lactone lactonohydrolase, EC 3.1.1.17
   H2O + L-Arabinono-1,5-lactone => H+ + L-Arabinonate  (cytosol)

4. L-Gulono-1,4-lactone lactonohydrolase, EC 3.1.1.17
   H2O + L-Gulonolactone <=> H+ + Gulonate  (cytosol)

5. epsilon-Caprolactone lactonohydrolase, EC 3.1.1.17
   H2O + 2-Oxepanone => H+ + 6-Hydroxyhexanoate  (cytosol)

6. L-Dehydroascorbate lactonohydrolase, EC 3.1.1.17
   H2O + Dehydroascorbate => 2,3-Dioxo-L-gulonate  (cytosol)